A KEGG organism pathway
Organism: Haloarcula marismortui ATCC 33800 (Prokaryotes > Archaea > Methanobacteriota > Haloarcula)
Projected from a reference pathway through KEGG orthologs, so not all of it need apply to this organism.

[Reactions]
* L-Selenocysteine => L-Alanine + Hydrogen selenide. L-Selenocysteine + Reduced acceptor <=> Hydrogen selenide + L-Alanine + Acceptor (R03599, EC 4.4.1.16). Catalysed by cysteine desulfurase / selenocysteine lyase: KDQ40_11900, KDQ40_15770.
* Hydrogen selenide => Selenophosphoric acid. ATP + Hydrogen selenide + H2O <=> AMP + Selenophosphoric acid + Orthophosphate (R03595, EC 2.7.9.3). Catalysed by selenide, water dikinase: selD (KDQ40_20095).
* Se-Methyl-L-selenocysteine => Methaneselenol. Se-Methyl-L-selenocysteine + H2O <=> Pyruvate + Ammonia + Methaneselenol (R09366, EC 4.4.1.1). Catalysed by cystathionine gamma-lyase: KDQ40_15220.
* Selenohomocysteine => L-Selenomethionine. Selenohomocysteine + 5-Methyltetrahydropteroyltri-L-glutamate <=> L-Selenomethionine + Tetrahydropteroyltri-L-glutamate (R09365, EC 2.1.1.14). Catalysed by 5-methyltetrahydropteroyltriglutamate--homocysteine methyltransferase: KDQ40_08505, KDQ40_08510.
* L-Selenomethionine => Methaneselenol. L-Selenomethionine + H2O <=> Methaneselenol + Ammonia + 2-Oxobutanoate (R04770, EC 4.4.1.1). Catalysed by cystathionine gamma-lyase: KDQ40_15220.
* L-Selenomethionine => Selenomethionyl-tRNA(Met). ATP + L-Selenomethionine + tRNA(Met) <=> AMP + Diphosphate + Selenomethionyl-tRNA(Met) (R04773, EC 6.1.1.10). Catalysed by methionyl-tRNA synthetase: metG (KDQ40_01790).
* Selenite => Hydrogen selenide. Hydrogen selenide + 3 NADP+ + 3 H2O <=> Selenite + 3 NADPH + 5 H+ (R03596, EC 1.8.1.9). Catalysed by thioredoxin reductase (NADPH): KDQ40_20800, KDQ40_03220, KDQ40_04770.
* Methylselenic acid => Methaneselenol. 2 NADPH + 2 H+ + Methylselenic acid <=> 2 NADP+ + 2 H2O + Methaneselenol (R09372, EC 1.8.1.9). Catalysed by thioredoxin reductase (NADPH): KDQ40_20800, KDQ40_03220, KDQ40_04770.

Name of this pathway: Selenocompound metabolism - Haloarcula marismortui ATCC 33800
KEGG pathway hsin00450
Class: Metabolism > Metabolism of other amino acids
